Pathway: Histidine metabolism - Rothia kristinae
KEGG pathway rkr00340
Organism: Rothia kristinae (Prokaryotes > Bacteria > Actinomycetota > Rothia)
The steps and any description are KEGG's general ones. This genome's genes are matched to them by orthology.
Class: Metabolism > Amino acid metabolism

Histidine biosynthesis, PRPP => histidine (module M00026, complete in this genome):
(1) 5-Phospho-alpha-D-ribose 1-diphosphate <=> 1-(5-Phospho-D-ribosyl)-ATP. 1-(5-Phospho-D-ribosyl)-ATP + Diphosphate <=> ATP + 5-Phospho-alpha-D-ribose 1-diphosphate (R01071, EC 2.4.2.17). Catalysed by ATP phosphoribosyltransferase: I6G21_08530.
(2) 1-(5-Phospho-D-ribosyl)-ATP => Phosphoribosyl-AMP. 1-(5-Phospho-D-ribosyl)-ATP + H2O <=> Phosphoribosyl-AMP + Diphosphate (R04035, EC 3.6.1.31). Catalysed by phosphoribosyl-ATP pyrophosphohydrolase: I6G21_08525.
(3) Phosphoribosyl-AMP => 5-(5-Phospho-D-ribosylaminoformimino)-1-(5-phosphoribosyl)-imidazole-4-carboxamide. Phosphoribosyl-AMP + H2O <=> 5-(5-Phospho-D-ribosylaminoformimino)-1-(5-phosphoribosyl)-imidazole-4-carboxamide (R04037, EC 3.5.4.19). Catalysed by phosphoribosyl-AMP cyclohydrolase: hisI (I6G21_08545).
(4) 5-(5-Phospho-D-ribosylaminoformimino)-1-(5-phosphoribosyl)-imidazole-4-carboxamide <=> N-(5'-Phospho-D-1'-ribulosylformimino)-5-amino-1-(5''-phospho-D-ribosyl)-4-imidazolecarboxamide (R04640, EC 5.3.1.16). Catalysed by phosphoribosyl isomerase A: priA (I6G21_07420).
(5) N-(5'-Phospho-D-1'-ribulosylformimino)-5-amino-1-(5''-phospho-D-ribosyl)-4-imidazolecarboxamide => D-erythro-1-(Imidazol-4-yl)glycerol 3-phosphate. N-(5'-Phospho-D-1'-ribulosylformimino)-5-amino-1-(5''-phospho-D-ribosyl)-4-imidazolecarboxamide + L-Glutamine <=> D-erythro-1-(Imidazol-4-yl)glycerol 3-phosphate + 1-(5'-Phosphoribosyl)-5-amino-4-imidazolecarboxamide + L-Glutamate (R04558, EC 4.3.2.10). Catalysed by imidazole glycerol-phosphate synthase subunit HisF: hisF (I6G21_08535); imidazole glycerol-phosphate synthase subunit HisH: hisH (I6G21_07410).
(6) D-erythro-1-(Imidazol-4-yl)glycerol 3-phosphate => 3-(Imidazol-4-yl)-2-oxopropyl phosphate. D-erythro-1-(Imidazol-4-yl)glycerol 3-phosphate <=> 3-(Imidazol-4-yl)-2-oxopropyl phosphate + H2O (R03457, EC 4.2.1.19). Catalysed by imidazoleglycerol-phosphate dehydratase: hisB (I6G21_07405).
(7) 3-(Imidazol-4-yl)-2-oxopropyl phosphate <=> L-Histidinol phosphate. L-Histidinol phosphate + 2-Oxoglutarate <=> 3-(Imidazol-4-yl)-2-oxopropyl phosphate + L-Glutamate (R03243, EC 2.6.1.9). Catalysed by histidinol-phosphate aminotransferase: I6G21_02505, I6G21_07400.
(8) L-Histidinol phosphate => L-Histidinol. L-Histidinol phosphate + H2O <=> L-Histidinol + Orthophosphate (R03013, EC 3.1.3.15). Catalysed by histidinol-phosphatase: hisN (I6G21_00240).
(9) L-Histidinol => L-Histidinal. L-Histidinol + NAD+ <=> L-Histidinal + NADH + H+ (R03012, EC 1.1.1.23). Catalysed by histidinol dehydrogenase: hisD (I6G21_08020).
(10) L-Histidinal => L-Histidine. L-Histidinal + H2O + NAD+ <=> L-Histidine + NADH + H+ (R01163, EC 1.1.1.23). Catalysed by histidinol dehydrogenase: hisD.

Further reactions:
- N-Formimino-L-glutamate => L-Glutamate. N-Formimino-L-glutamate + H2O <=> L-Glutamate + Formamide (R02285, EC 3.5.3.8). Catalysed by formiminoglutamase: hutG (I6G21_02985).

Modules complete in this genome:
- Histidine biosynthesis, PRPP => histidine (M00026)
